Organism: Brugia pahangi. Proteins placed by automatic annotation (unreviewed entries).

Other members. Genes: BPAG_LOCUS8376 (A0A0N4TJE1), BPAG_LOCUS12012 (A0A158PS36)

Pathway: phosphatidylethanolamine biosynthesis (phospholipid metabolism) in Brugia pahangi.
